A KEGG organism pathway
Organism: Sphingobium chlorophenolicum (Prokaryotes > Bacteria > Alphaproteobacteria > Sphingobium)
Derived from the reference map by orthology, which does not show that the pathway is active here.

Reaction sequence 1:
1) Phosphatidylethanolamine => Phosphatidyl-N-methylethanolamine. S-Adenosyl-L-methionine + Phosphatidylethanolamine <=> S-Adenosyl-L-homocysteine + Phosphatidyl-N-methylethanolamine (R02056, EC 2.1.1.17). Catalysed by phosphatidylethanolamine/phosphatidyl-N-methylethanolamine N-methyltransferase: Sphch_1070.
2) Phosphatidyl-N-methylethanolamine => Phosphatidyl-N-dimethylethanolamine. S-Adenosyl-L-methionine + Phosphatidyl-N-methylethanolamine <=> S-Adenosyl-L-homocysteine + Phosphatidyl-N-dimethylethanolamine (R03424, EC 2.1.1.71). Catalysed by phosphatidylethanolamine/phosphatidyl-N-methylethanolamine N-methyltransferase: Sphch_1070.
3) Phosphatidyl-N-dimethylethanolamine => Phosphatidylcholine. S-Adenosyl-L-methionine + Phosphatidyl-N-dimethylethanolamine <=> S-Adenosyl-L-homocysteine + Phosphatidylcholine (R01320, EC 2.1.1.71). Catalysed by phosphatidylethanolamine/phosphatidyl-N-methylethanolamine N-methyltransferase: Sphch_1070.

Reaction sequence 2:
1) Phosphatidate => CDP-diacylglycerol. CTP + Phosphatidate <=> Diphosphate + CDP-diacylglycerol (R01799, EC 2.7.7.41). Catalysed by phosphatidate cytidylyltransferase: Sphch_1333.
2) CDP-diacylglycerol => Phosphatidylserine. CDP-diacylglycerol + L-Serine <=> CMP + Phosphatidylserine (R01800, EC 2.7.8.8). Catalysed by CDP-diacylglycerol---serine O-phosphatidyltransferase: Sphch_1340.
3) Phosphatidylserine => Phosphatidylethanolamine. Phosphatidylserine <=> Phosphatidylethanolamine + CO2 (R02055, EC 4.1.1.65). Catalysed by phosphatidylserine decarboxylase: Sphch_1341.

Further reactions:
* sn-Glycero-3-phosphocholine => sn-Glycerol 3-phosphate + Choline. sn-Glycero-3-phosphocholine + H2O <=> Choline + sn-Glycerol 3-phosphate (R01030, EC 3.1.4.46). Catalysed by glycerophosphoryl diester phosphodiesterase: Sphch_2305.
* sn-Glycerol 3-phosphate <=> Glycerone phosphate. sn-Glycerol 3-phosphate + NAD+ <=> Glycerone phosphate + NADH + H+ (R00842, EC 1.1.1.94). Catalysed by glycerol-3-phosphate dehydrogenase (NAD(P)+): Sphch_2325.
* 1-Acyl-sn-glycerol 3-phosphate => Phosphatidate. Phosphatidate + CoA <=> 1-Acyl-sn-glycerol 3-phosphate + Acyl-CoA (R02241, EC 2.3.1.51). Catalysed by 1-acyl-sn-glycerol-3-phosphate acyltransferase: Sphch_2351.
* sn-Glycerol 3-phosphate <=> Glycerone phosphate. sn-Glycerol 3-phosphate + NADP+ <=> Glycerone phosphate + NADPH + H+ (R00844, EC 1.1.1.94). Catalysed by glycerol-3-phosphate dehydrogenase (NAD(P)+): Sphch_2325.
* sn-Glycerol 3-phosphate <=> Glycerone phosphate. sn-Glycerol 3-phosphate + FAD <=> Glycerone phosphate + FADH2 (R00848, EC 1.1.5.3). Catalysed by glycerol-3-phosphate dehydrogenase: Sphch_2877.
* sn-Glycerol 3-phosphate => 1-Acyl-sn-glycerol 3-phosphate. Acyl phosphate + sn-Glycerol 3-phosphate <=> 1-Acyl-sn-glycerol 3-phosphate + Orthophosphate (R12241, EC 2.3.1.275). Catalysed by acyl phosphate:glycerol-3-phosphate acyltransferase: Sphch_0775.
* sn-Glycero-3-phosphoethanolamine => Ethanolamine + sn-Glycerol 3-phosphate. sn-Glycero-3-phosphoethanolamine + H2O <=> Ethanolamine + sn-Glycerol 3-phosphate (R01470, EC 3.1.4.46). Catalysed by glycerophosphoryl diester phosphodiesterase: Sphch_2305.
* CDP-diacylglycerol => Phosphatidylglycerophosphate. CDP-diacylglycerol + sn-Glycerol 3-phosphate <=> CMP + Phosphatidylglycerophosphate (R01801, EC 2.7.8.5). Catalysed by CDP-diacylglycerol---glycerol-3-phosphate 3-phosphatidyltransferase: Sphch_1116.
* Phosphatidylglycerol => Cardiolipin. 2 Phosphatidylglycerol <=> Cardiolipin + Glycerol (R07390, EC 2.7.8.-). Catalysed by cardiolipin synthase A/B: Sphch_2479.

Other genes on the map:
* Sphch_1364: alpha/beta hydrolase fold protein [K01048; EC 3.1.1.5]

The pathway described above: Glycerophospholipid metabolism - Sphingobium chlorophenolicum
KEGG pathway sch00564
Class: Metabolism > Lipid metabolism

Modules complete in this genome:
* Phosphatidylcholine (PC) biosynthesis, PE => PC (M00091)
* Phosphatidylethanolamine (PE) biosynthesis, PA => PS => PE (M00093)
